Organism: Zea mays
Source: MapMan bin assignment (PLAZA 5.0)

Genes assigned to this bin (1):
- LOC100280409 (uncharacterized LOC100280409)

MapMan bin: RNA processing > organelle machinery > RNA modification > C-to-U RNA editing > PPR-type RNA editing factor activities > RNA editing factor (MEF21)
Identifier: 16.11.3.3.4.16
Parent bin: RNA processing > organelle machinery > RNA modification > C-to-U RNA editing > PPR-type RNA editing factor activities
